A KEGG organism pathway
Organism: Arcobacter venerupis (Prokaryotes > Bacteria > Campylobacterota > Arcobacter)
Derived from the reference map by orthology, which does not show that the pathway is active here.

## Reaction sequence 1 (genes listed for only part of it)
(1) Acetyl-CoA + Oxaloacetate <=> Citrate. Citrate + CoA <=> Acetyl-CoA + H2O + Oxaloacetate (R00351, EC 2.3.3.1, 2.3.3.5). Catalysed by citrate synthase: gltA (AVENP_0466); 2-methylcitrate synthase: prpC (AVENP_0425).
(2) Citrate <=> cis-Aconitate. Citrate <=> cis-Aconitate + H2O (R01325, EC 4.2.1.3). Catalysed by aconitate hydratase 2 / 2-methylisocitrate dehydratase: acnB (AVENP_1219).
(3) cis-Aconitate <=> Isocitrate. Isocitrate <=> cis-Aconitate + H2O (R01900, EC 4.2.1.3). Catalysed by aconitate hydratase 2 / 2-methylisocitrate dehydratase: acnB.
(4) Isocitrate => Glyoxylate. Reaction R00479. No gene is listed for this step.
(5) Acetyl-CoA + Glyoxylate => (S)-Malate. Reaction R00472 or R00473 then R10612. No gene is listed for this step.
(6) (S)-Malate <=> Oxaloacetate. (S)-Malate + NAD+ <=> Oxaloacetate + NADH + H+ (R00342, EC 1.1.1.37). Catalysed by malate dehydrogenase: mdh (AVENP_1902).

## Further reactions
* 2-Methylfumaryl-CoA => L-erythro-3-Methylmalyl-CoA. L-erythro-3-Methylmalyl-CoA <=> 2-Methylfumaryl-CoA + H2O (R05076, EC 4.2.1.148). Catalysed by 2-methylfumaryl-CoA hydratase: AVENP_2538.
* 2-Phosphoglycolate => Glycolate. 2-Phosphoglycolate + H2O <=> Glycolate + Orthophosphate (R01334, EC 3.1.3.18). Catalysed by phosphoglycolate phosphatase: AVENP_0238, AVENP_1422, gph (AVENP_3089).
* Glycolate + Oxygen <=> Glyoxylate + Hydrogen peroxide (R00475, EC 1.1.3.15). Catalysed by glycolate dehydrogenase FAD-linked subunit: AVENP_2514; glycolate dehydrogenase iron-sulfur subunit: AVENP_1548.
* Hydrogen peroxide => Oxygen. 2 Hydrogen peroxide <=> Oxygen + 2 H2O (R00009, EC 1.11.1.6). Catalysed by catalase: katA (AVENP_2172).
* Glyoxylate + L-Glutamate => 2-Oxoglutarate + Glycine. Glycine + 2-Oxoglutarate <=> Glyoxylate + L-Glutamate (R00372, EC 2.6.1.-). Catalysed by 2-aminoadipate transaminase: AVENP_2703.
* Glyoxylate => Glycine. L-Alanine + Glyoxylate <=> Pyruvate + Glycine (R00369, EC 2.6.1.-). Catalysed by 2-aminoadipate transaminase: AVENP_2703.
* Glycine => L-Serine. 5,10-Methylenetetrahydrofolate + Glycine + H2O <=> Tetrahydrofolate + L-Serine (R00945, EC 2.1.2.1). Catalysed by glycine hydroxymethyltransferase: glyA1 (AVENP_0909), glyA2 (AVENP_1185).
* Glycine => Ammonia. Glycine + Tetrahydrofolate + NAD+ <=> 5,10-Methylenetetrahydrofolate + Ammonia + CO2 + NADH + H+ (R01221, EC 1.4.1.27). Catalysed by dihydrolipoyl dehydrogenase: lpdA (AVENP_1897).
* L-Glutamate => L-threo-3-Methylaspartate. L-threo-3-Methylaspartate <=> L-Glutamate (R00262, EC 5.4.99.1). Catalysed by methylaspartate mutase sigma subunit: gmuS (AVENP_1475); methylaspartate mutase epsilon subunit: gmuE (AVENP_1474).
* Formate <=> CO2. Formate + NAD+ <=> H+ + CO2 + NADH (R00519, EC 1.17.1.9). Catalysed by formate dehydrogenase major subunit: fdhNc (AVENP_1143); formate dehydrogenase iron-sulfur subunit: fdhGIII (AVENP_1144); formate dehydrogenase subunit gamma: fdhO (AVENP_1145).
* Glycolaldehyde <=> Glycolate. Glycolaldehyde + NAD+ + H2O <=> Glycolate + NADH + H+ (R01333, EC 1.2.1.21). Catalysed by lactaldehyde dehydrogenase / glycolaldehyde dehydrogenase: aldA (AVENP_1878).
* Glycolate => Glyoxylate. Glycolate + Acceptor <=> Glyoxylate + Reduced acceptor (R00476, EC 1.1.99.14). Catalysed by glycolate dehydrogenase FAD-linked subunit: AVENP_2514; glycolate dehydrogenase iron-sulfur subunit: AVENP_1548.
* L-Glutamate => L-Glutamine. ATP + L-Glutamate + Ammonia <=> ADP + Orthophosphate + L-Glutamine (R00253, EC 6.3.1.2). Catalysed by glutamine synthetase: glnA (AVENP_2660).
* Acetate => Acetyl-CoA. ATP + Acetate + CoA <=> AMP + Diphosphate + Acetyl-CoA (R00235, EC 6.2.1.1). Catalysed by acetyl-CoA synthetase: AVENP_2537.
* N-Formylderivatives => Formate. 10-Formyltetrahydrofolate + H2O <=> Formate + Tetrahydrofolate (R00944, EC 3.5.1.10). Catalysed by formyltetrahydrofolate deformylase: purU (AVENP_1702).

Name of this pathway: Glyoxylate and dicarboxylate metabolism - Arcobacter venerupis
KEGG pathway avp00630
Class: Metabolism > Carbohydrate metabolism
